# Acinetobacter baumannii 3027STDY5784958

Carbohydrate-active enzymes of this genome, by CAZy family (locus or protein name [GenBank protein]).
Taxonomy ID: 470
Lineage: cellular organisms; Bacteria; Pseudomonadati; Pseudomonadota; Gammaproteobacteria; Moraxellales; Moraxellaceae; Acinetobacter; Acinetobacter calcoaceticus/baumannii complex
Glycoside Hydrolases (GH) in 20 proteins; GlycosylTransferases (GT) in 24 proteins; Carbohydrate Esterases (CE) in 4 proteins; Carbohydrate-Binding Modules (CBM) in 5 proteins

GH3 (1): BAL062_03419 (NagZ) [SBS23479.1]
GH23 (5): BAL062_03739 (Slt_3) [SBS23788.1]; BAL062_02678 [SBS22759.1]; BAL062_00463 (Slt_1) [SBS20594.1]; BAL062_00838 (Slt_2) [SBS20952.1]; BAL062_00841 (MltF) [SBS20955.1]
GH23+CBM50+CBM50+CBM50+CBM50+CBM50+CBM50+CBM50+CBM50 (1): BAL062_02646 (MltD) [SBS22728.1]
GH24 (1): BAL062_02670 [SBS22751.1]
GH25 (1): BAL062_03730 (AcM) [SBS23779.1]
GH103 (2): BAL062_03920 (Mltb_2) [SBS23962.1]; BAL062_01225 (Mltb_1) [SBS21329.1]
GH108 (5): BAL062_02529 [SBS22615.1]; BAL062_01180 [SBS21288.1]; BAL062_02727 [SBS22807.1]; BAL062_01578 [SBS21674.1]; BAL062_02458 [SBS22544.1]
GHnc (3): BAL062_02465 [SBS22551.1]; BAL062_00936 (YceG) [SBS21048.1]; BAL062_01224 [SBS21328.1]
GT2 (8): BAL062_01385 (Pgac_1) [SBS21482.1]; BAL062_00586 (LpsC) [SBS20711.1]; BAL062_00873 (YfdH) [SBS20985.1]; BAL062_02893 (Pgac_2) [SBS22973.1]; BAL062_01317 [SBS21415.1]; BAL062_03858 (LsgF) [SBS23902.1]; BAL062_03399 [SBS23459.1]; BAL062_00979 (IcaA) [SBS21090.1]
GT4 (4): BAL062_03481 (MfpsA) [SBS23541.1]; BAL062_03417 (Mgta_2) [SBS23477.1]; BAL062_00587 [SBS20712.1]; BAL062_03859 (TagE) [SBS23903.1]
GT19 (1): BAL062_02029 (LpxB) [SBS22120.1]
GT20 (1): BAL062_03151 (OtsA) [SBS23219.1]
GT25 (1): BAL062_00589 [SBS20714.1]
GT28 (1): BAL062_00139 (MurG) [SBS20284.1]
GT30 (1): BAL062_00164 (WaaA) [SBS20309.1]
GT51 (3): BAL062_02843 (PonA) [SBS22923.1]; BAL062_01261 (MrcB) [SBS21364.1]; BAL062_00287 (MrcA) [SBS20422.1]
GT52 (1): BAL062_03861 (LsT) [SBS23905.1]
GT119 (2): BAL062_01226 (MrdB) [SBS21330.1]; BAL062_03665 (FtsW) [SBS23714.1]
GTnc (1): BAL062_03865 [SBS23909.1]
CE4 (2): BAL062_01384 (Pgab_1) [SBS21481.1]; BAL062_00125 [SBS20270.1]
CE4+GH153 (1): BAL062_02894 (Pgab_2) [SBS22974.1]
CE11 (1): BAL062_00145 (LpxC) [SBS20290.1]
CBM50 (4): BAL062_01035 (Nlpd_1) [SBS21146.1]; BAL062_00112 [SBS20257.1]; BAL062_03134 (YgaU) [SBS23202.1]; BAL062_03750 [SBS23797.1]